One subsystem of EMBL GEMs Dickeya paradisiaca NCPPB 2511, a genome-scale metabolic model of Dickeya paradisiaca NCPPB 2511: 22 reactions and 30 genes.
The model file names no subsystems; reactions are grouped by the subsystem or pathway that their identifiers have in BiGG, VMH, KEGG or MetaCyc, so a group may be only a fragment of its pathway.

1. 3-deoxy-D-arabino-heptulosonate 7-phosphate synthetase, EC 2.5.1.54
   D-Erythrose 4-phosphate + H2O + Phosphoenolpyruvate → 2-Dehydro-3-deoxy-D-arabino-heptonate 7-phosphate + Phosphate  (cytosol)
   Genes: WP_012764784.1 or WP_012765269.1 or WP_015854535.1

2. 3-dehydroquinate synthase, EC 4.2.3.4
   2-Dehydro-3-deoxy-D-arabino-heptonate 7-phosphate → 3-Dehydroquinate + Phosphate  (cytosol)
   Genes: WP_012763977.1

3. 3-dehydroquinate dehydratase, irreversible, EC 4.2.1.10
   3-Dehydroquinate → 3-Dehydroshikimate + H2O  (cytosol)
   Genes: WP_012765005.1 or WP_015855336.1

4. Shikimate dehydrogenase, EC 1.1.1.282
   3-Dehydroshikimate + H+ + NADPH ⇌ NADP+ + Shikimate  (cytosol)
   Genes: WP_012764075.1 or WP_012765004.1

5. Shikimate kinase, EC 2.7.1.71
   ATP + Shikimate → ADP + H+ + Shikimate 5-phosphate  (cytosol)
   Genes: WP_012763976.1 or WP_012765000.1 or WP_015854600.1

6. 3-phosphoshikimate 1-carboxyvinyltransferase, EC 2.5.1.19
   Phosphoenolpyruvate + Shikimate 5-phosphate ⇌ 5-O-(1-Carboxyvinyl)-3-phosphoshikimate + Phosphate  (cytosol)
   Genes: WP_015853935.1

7. Chorismate synthase, EC 4.2.3.5
   5-O-(1-Carboxyvinyl)-3-phosphoshikimate → Chorismate + Phosphate  (cytosol)
   Genes: WP_015854276.1

8. Anthranilate synthase, EC 4.1.3.27
   Chorismate + L-Glutamine → Anthranilate + L-Glutamate + H+ + Pyruvate  (cytosol)
   Genes: WP_012765539.1 and WP_012765541.1

9. Anthranilate phosphoribosyltransferase, EC 2.4.2.18
   Anthranilate + 5-Phospho-alpha-D-ribose 1-diphosphate → Diphosphate + N-(5-Phospho-D-ribosyl)anthranilate  (cytosol)
   Genes: WP_012765541.1

10. Phosphoribosylanthranilate isomerase (irreversible), EC 5.3.1.24
   N-(5-Phospho-D-ribosyl)anthranilate → 1-(2-Carboxyphenylamino)-1-deoxy-D-ribulose 5-phosphate  (cytosol)
   Genes: WP_012765542.1

11. Indole-3-glycerol-phosphate synthase, EC 4.1.1.48
   1-(2-Carboxyphenylamino)-1-deoxy-D-ribulose 5-phosphate + H+ → C'-(3-Indolyl)-glycerol 3-phosphate + CO2 + H2O  (cytosol)
   Genes: WP_012765542.1

12. Tryptophan synthase (indoleglycerol phosphate), EC 4.2.1.20
   C'-(3-Indolyl)-glycerol 3-phosphate + L-Serine → Glyceraldehyde 3-phosphate + H2O + L-Tryptophan  (cytosol)
   Genes: WP_012765543.1 and WP_012765544.1

13. Tryptophanase (L-tryptophan), EC 4.1.99.1
   H2O + L-Tryptophan ⇌ Indole + Ammonium + Pyruvate  (cytosol)
   Genes: WP_012764256.1

14. Tryptophan synthase (indole), EC 4.2.1.20
   Indole + L-Serine → H2O + L-Tryptophan  (cytosol)
   Genes: WP_012765543.1 and WP_012765544.1

15. Tryptophan synthase (indoleglycerol phosphate), EC 4.2.1.20
   C'-(3-Indolyl)-glycerol 3-phosphate → Glyceraldehyde 3-phosphate + Indole  (cytosol)
   Genes: WP_012765543.1 and WP_012765544.1

16. Phenylalanine transaminase, EC 2.6.1.9
   2-Oxoglutarate + L-Phenylalanine ⇌ L-Glutamate + Phenylpyruvate  (cytosol)
   Genes: WP_012764365.1 or WP_012764542.1 or WP_012765249.1 or WP_015854203.1 or WP_015855421.1 or WP_015855512.1 or WP_015855547.1 or WP_023638230.1 or WP_081636758.1

17. Tyrosine transaminase, EC 2.6.1.1, 2.6.1.5, 2.6.1.57
   2-Oxoglutarate + L-Tyrosine ⇌ 3-(4-Hydroxyphenyl)pyruvate + L-Glutamate  (cytosol)
   Genes: WP_012764365.1 or WP_012764542.1 or WP_012765249.1 or WP_015854203.1 or WP_015855547.1 or WP_023638230.1

18. Chorismate mutase, EC 5.4.99.5
   Chorismate → Prephenate  (cytosol)
   Genes: WP_015854534.1 or WP_023638415.1

19. Prephenate dehydrogenase, EC 1.3.1.12
   NAD+ + Prephenate → 3-(4-Hydroxyphenyl)pyruvate + CO2 + NADH  (cytosol)
   Genes: WP_015854534.1

20. Prephenate dehydratase, EC 4.2.1.91
   H+ + Prephenate → CO2 + H2O + Phenylpyruvate  (cytosol)
   Genes: WP_023638415.1

21. Quinate dehydrogenase, EC 1.1.1.282
   NAD+ + Quinate ⇌ 3-Dehydroquinate + 2 H+ + NADH  (cytosol)
   Genes: WP_012765004.1

22. Indole 3 pyruvate decarboxylase, EC 4.1.1.74
   H+ + Indolepyruvate ⇌ CO2 + Indole 3 acetaldehyde  (cytosol)

Genes: WP_012765541.1, WP_012765539.1, WP_015854534.1, WP_023638415.1, WP_015854276.1, WP_012764784.1, WP_012765269.1, WP_015854535.1, WP_012763977.1, WP_012765005.1, WP_015855336.1, WP_012765542.1, WP_012764365.1, WP_012764542.1, WP_012765249.1, WP_015854203.1, WP_015855421.1, WP_015855512.1, WP_015855547.1, WP_023638230.1, WP_081636758.1, WP_015853935.1, WP_012765004.1, WP_012764075.1, WP_012763976.1, WP_012765000.1, WP_015854600.1, WP_012764256.1, WP_012765543.1, WP_012765544.1

Subsystem: Tyrosine, Tryptophan, and Phenylalanine Metabolism